Photosynthesis > calvin cycle > ribulose-1,5-bisphosphat carboxylase/oxygenase (RuBisCo) activity > RuBisCo regulation
Carpinus fangiana, MapMan bin assignment (PLAZA 5.0)

Identifier: 1.2.1.3
Parent bin: Photosynthesis > calvin cycle > ribulose-1,5-bisphosphat carboxylase/oxygenase (RuBisCo) activity
Child terms with annotated genes: Photosynthesis > calvin cycle > ribulose-1,5-bisphosphat carboxylase/oxygenase (RuBisCo) activity > RuBisCo regulation > lysine N-methyltransferase (RbcMT) (1); Photosynthesis > calvin cycle > ribulose-1,5-bisphosphat carboxylase/oxygenase (RuBisCo) activity > RuBisCo regulation > ATP-dependent activase (RCA) (1); Photosynthesis > calvin cycle > ribulose-1,5-bisphosphat carboxylase/oxygenase (RuBisCo) activity > RuBisCo regulation > xylulose-1,5-bisphosphate phosphatase (CbbY) (1); Photosynthesis > calvin cycle > ribulose-1,5-bisphosphat carboxylase/oxygenase (RuBisCo) activity > RuBisCo regulation > carboxy-D-arabinitol-1-phosphatase (CA1PP) (1); Photosynthesis > calvin cycle > ribulose-1,5-bisphosphat carboxylase/oxygenase (RuBisCo) activity > RuBisCo regulation > rbcL-mRNA stability factor (MRL1) (1)

Photosynthesis > calvin cycle > ribulose-1,5-bisphosphat carboxylase/oxygenase (RuBisCo) activity > RuBisCo regulation > lysine N-methyltransferase (RbcMT) (1):
- Cfa008936

Photosynthesis > calvin cycle > ribulose-1,5-bisphosphat carboxylase/oxygenase (RuBisCo) activity > RuBisCo regulation > ATP-dependent activase (RCA) (1):
Cfa011552

Photosynthesis > calvin cycle > ribulose-1,5-bisphosphat carboxylase/oxygenase (RuBisCo) activity > RuBisCo regulation > xylulose-1,5-bisphosphate phosphatase (CbbY) (1):
- Cfa018903

Photosynthesis > calvin cycle > ribulose-1,5-bisphosphat carboxylase/oxygenase (RuBisCo) activity > RuBisCo regulation > carboxy-D-arabinitol-1-phosphatase (CA1PP) (1):
Cfa010078

Photosynthesis > calvin cycle > ribulose-1,5-bisphosphat carboxylase/oxygenase (RuBisCo) activity > RuBisCo regulation > rbcL-mRNA stability factor (MRL1) (1):
Cfa005165
